# BZR1 targets

Organism: Arabidopsis thaliana
Source: PlantRegMap

Targets from ChIP-seq or literature (5):
IBH1, CPD, DWF4, SAUR15, PRE1

Transcription factor gene: AT1G75080
